Vitamin E biosynthesis

Organism: Coffea canephora
Source: Plant Reactome R-CCN-1119287; GO: vitamin E biosynthetic process (GO:0010189)

Inferred computationally, by protein orthology, from the curated rice pathway; names of forms and residue numbers follow that pathway's proteins.

Part of: Cofactor biosyntheses

Steps, following the curated links (steps without a link are placed after those that make their inputs):

1. Conversion of HPP to HGTA
Inputs: HPP + O2
Outputs: CO2 + HGTA
Compartment: cytosol
Catalysed by: GSCOC_T00018223001, 4-hydroxyphenylpyruvate dioxygenase activity (EC 1.13.11.27)
Where:
  HPP = 3-(4-hydroxyphenyl)pyruvate
  HGTA = homogentisate
Follows, from another pathway: Tyrosine aminotransferase (in tyrosine degradation I)
Leads to: step 2
Leads on, in another pathway, to: Homogentisate 1,2-dioxygenase (in tyrosine degradation I)

2. Conversion of HGTA to MPBQ
Inputs: HGTA [chloroplast stroma] + phytyl-PP [chloroplast stroma]
Outputs: 2-methyl-6-phytyl-1,4-benzoquinone [chloroplast stroma] + CO2 [chloroplast] + PPi [chloroplast]
Catalysed by: GSCOC_T00040604001 [chloroplast inner membrane], homogentisate phytyltransferase activity (EC 2.5.1.115)
Where:
  phytyl-PP = (E)-3,7,11,15-tetramethylhexadec-2-en-1-yl diphosphate
  2-methyl-6-phytyl-1,4-benzoquinone = (R,R)-2-methyl-6-phytylhydroquinone
Leads to: step 3

3. Conversion of MPBQ to DMPBQ
Inputs: 2-methyl-6-phytyl-1,4-benzoquinone + AdoMet
Outputs: 2,3-dimethyl-6-phytyl-1,4-benzoquinone + AdoHcy
Compartment: chloroplast stroma
Catalysed by: Homologues of MPBQ methyltransferase [chloroplast inner membrane], methyltransferase activity (EC 2.1.1)
Where:
  AdoMet = S-adenosyl-L-methionine zwitterion
  2,3-dimethyl-6-phytyl-1,4-benzoquinone = (R,R)-2,3-dimethyl-6-phytylhydroquinone
  AdoHcy = S-adenosyl-L-homocysteine zwitterion
  Homologues of MPBQ methyltransferase = any of GSCOC_T00016126001, GSCOC_T00026164001

4. Conversion of gamma-tocopherol to alpha-tocopherol
Inputs: AdoMet + gamma-tocopherol
Outputs: AdoHcy + alpha-tocopherol
Compartment: chloroplast stroma
Where:
  alpha-tocopherol = (R,R,R)-alpha-tocopherol

5. Conversion of delta-tocopherol to beta-tocopherol
Inputs: delta-tocopherol + AdoMet
Outputs: beta-tocopherol + AdoHcy
Compartment: chloroplast stroma
Catalysed by: Homologues of delta-tocopherol methyltransferase, tocopherol C-methyltransferase activity (EC 2.1.1.95)
Where:
  Homologues of delta-tocopherol methyltransferase = any of GSCOC_T00040496001, GSCOC_T00010271001, GSCOC_T00028901001

Participating genes (7): GSCOC_T00010271001, GSCOC_T00016126001, GSCOC_T00018223001, GSCOC_T00026164001, GSCOC_T00028901001, GSCOC_T00040496001, GSCOC_T00040604001